IMP biosynthesis via de novo pathway in Aequorivita sublithincola DSM 14238

Class: Purine metabolism. Proteins placed by automatic annotation (unreviewed entries).

Sub-pathway: IMP from 5-formamido-1-(5-phospho-D-ribosyl)imidazole-4-carboxamide
Step 1 of 1: IMP cyclohydrolase (EC 3.5.4.10); phosphoribosylaminoimidazolecarboxamide formyltransferase (EC 2.1.2.3). Genes: purH (Aeqsu_0558, I3YSV1)
  IMP + H2O = 5-formamido-1-(5-phospho-D-ribosyl)imidazole-4-carboxamide [RHEA:18445]
  (6R)-10-formyltetrahydrofolate + 5-amino-1-(5-phospho-beta-D-ribosyl)imidazole-4-carboxamide = 5-formamido-1-(5-phospho-D-ribosyl)imidazole-4-carboxamide + (6S)-5,6,7,8-tetrahydrofolate [RHEA:22192]

Sub-pathway: N(1)-(5-phospho-D-ribosyl)glycinamide from 5-phospho-alpha-D-ribose 1-diphosphate
Step 2 of 2: phosphoribosylamine--glycine ligase (EC 6.3.4.13). Genes: purD (Aeqsu_1190, I3YUL8)
  5-phospho-beta-D-ribosylamine + glycine + ATP = N(1)-(5-phospho-beta-D-ribosyl)glycinamide + ADP + phosphate + H(+) [RHEA:17453]

Sub-pathway: N(2)-formyl-N(1)-(5-phospho-D-ribosyl)glycinamide from N(1)-(5-phospho-D-ribosyl)glycinamide (10-formyl THF route)
Step 1 of 1: phosphoribosylglycinamide formyltransferase 1 (EC 2.1.2.2). Genes: purN (Aeqsu_1076, I3YUA6)
  N(1)-(5-phospho-beta-D-ribosyl)glycinamide + (6R)-10-formyltetrahydrofolate = N(2)-formyl-N(1)-(5-phospho-beta-D-ribosyl)glycinamide + (6S)-5,6,7,8-tetrahydrofolate + H(+) [RHEA:15053]

Sub-pathway: N(2)-formyl-N(1)-(5-phospho-D-ribosyl)glycinamide from N(1)-(5-phospho-D-ribosyl)glycinamide (formate route)
Step 1 of 1: phosphoribosylglycinamide formyltransferase 2 (EC 6.3.1.21). Genes: purT (Aeqsu_0521, I3YSR5)
  N(1)-(5-phospho-beta-D-ribosyl)glycinamide + formate + ATP = N(2)-formyl-N(1)-(5-phospho-beta-D-ribosyl)glycinamide + ADP + phosphate + H(+) [RHEA:24829]

Sub-pathway: 5-amino-1-(5-phospho-D-ribosyl)imidazole from N(2)-formyl-N(1)-(5-phospho-D-ribosyl)glycinamide
Step 1 of 2: phosphoribosylformylglycinamidine synthase (EC 6.3.5.3). Genes: purL (Aeqsu_3022, I3YZP2)
  N(2)-formyl-N(1)-(5-phospho-beta-D-ribosyl)glycinamide + L-glutamine + ATP + H2O = 2-formamido-N(1)-(5-O-phospho-beta-D-ribosyl)acetamidine + L-glutamate + ADP + phosphate + H(+) [RHEA:17129]
Step 2 of 2: phosphoribosylformylglycinamidine cyclo-ligase (EC 6.3.3.1). Genes: Aeqsu_0403 (I3YSE8)
  2-formamido-N(1)-(5-O-phospho-beta-D-ribosyl)acetamidine + ATP = 5-amino-1-(5-phospho-beta-D-ribosyl)imidazole + ADP + phosphate + H(+) [RHEA:23032]

Sub-pathway: 5-amino-1-(5-phospho-D-ribosyl)imidazole-4-carboxylate from 5-amino-1-(5-phospho-D-ribosyl)imidazole (N5-CAIR route)
Step 1 of 2: 5-(carboxyamino)imidazole ribonucleotide synthase (EC 6.3.4.18). Genes: purK (Aeqsu_1747, I3YW59)
  5-amino-1-(5-phospho-beta-D-ribosyl)imidazole + hydrogencarbonate + ATP = 5-carboxyamino-1-(5-phospho-D-ribosyl)imidazole + ADP + phosphate + 2 H(+) [RHEA:19317]
Step 2 of 2: 5-(carboxyamino)imidazole ribonucleotide mutase (EC 5.4.99.18). Genes: purE (Aeqsu_1745, I3YW57)
  5-carboxyamino-1-(5-phospho-D-ribosyl)imidazole + H(+) = 5-amino-1-(5-phospho-D-ribosyl)imidazole-4-carboxylate [RHEA:13193]

Sub-pathway: 5-amino-1-(5-phospho-D-ribosyl)imidazole-4-carboxamide from 5-amino-1-(5-phospho-D-ribosyl)imidazole-4-carboxylate
Step 1 of 2: phosphoribosylaminoimidazolesuccinocarboxamide synthase (EC 6.3.2.6). Genes: purC (Aeqsu_2869, I3YZ92)
  5-amino-1-(5-phospho-D-ribosyl)imidazole-4-carboxylate + L-aspartate + ATP = (2S)-2-[5-amino-1-(5-phospho-beta-D-ribosyl)imidazole-4-carboxamido]succinate + ADP + phosphate + 2 H(+) [RHEA:22628]
Step 2 of 2: adenylosuccinate lyase (EC 4.3.2.2). Genes: Aeqsu_2447 (I3YY37)
  (2S)-2-[5-amino-1-(5-phospho-beta-D-ribosyl)imidazole-4-carboxamido]succinate = 5-amino-1-(5-phospho-beta-D-ribosyl)imidazole-4-carboxamide + fumarate [RHEA:23920]
  N(6)-(1,2-dicarboxyethyl)-AMP = fumarate + AMP [RHEA:16853]
